A KEGG organism pathway
Organism: Gloeobacter morelensis (Prokaryotes > Bacteria > Cyanobacteriota > Gloeobacter)
Derived from the reference map by orthology, which does not show that the pathway is active here.

[Genes]
ISF26_09815: 5-formyltetrahydrofolate cyclo-ligase [K01934; EC 6.3.3.2]
ISF26_02645: dihydrofolate reductase [K00287; EC 1.5.1.3]
ISF26_05965: serine hydroxymethyltransferase [K00600; EC 2.1.2.1]
metH (ISF26_21360): methionine synthase [K00548; EC 2.1.1.13]

The pathway described above: Folate transport and metabolism - Gloeobacter morelensis
KEGG pathway gml04981
Class: Organismal Systems > Digestive system
